Organism: Rattus norvegicus (translated from human by orthology)
Evidence: text mining, prediction, high-throughput screens or automatic expansion of pathway diagrams; not curated as such by hand

Text-mined or predicted regulation:
1. A0A8I5ZWQ0 acts on [this gene product] [REACH; PMID 19065996]
2. A6HIT8 acts on [this gene product] [REACH; PMID 29549541]
3. Kng1 acts on [this gene product] [REACH; PMID 19065996]
4. Atf2 (Cyclic AMP-dependent transcription factor ATF-2) induces transcription of [this gene product] [ExTRI, RegNetwork, TRED, DoRothEA confidence D; PMID 15448864, 18577431]
5. Jun (Transcription factor Jun) induces transcription of [this gene product] [ExTRI, RegNetwork, TRED, DoRothEA confidence D; PMID 15448864, 15681805]
6. Klf2 (Krueppel-like factor 2) induces transcription of [this gene product] [GEREDB; PMID 16049344]
7. Nr3c2 induces transcription of [this gene product] [GEREDB; PMID 16179584]
8. Ppara (Peroxisome proliferator-activated receptor alpha) induces transcription of [this gene product] [GEREDB; PMID 20613959]
9. Transcription factors without a cited paper, each regulates transcription of [this gene product]: A0A8I5ZMQ8 [ENCODE-proximal, PAZAR, DoRothEA confidence D]; A6K2T4, Mbd3, Thap1 [ReMap, DoRothEA confidence D]; A6K7B1, A6KID6, Bhlhe40, Cebpb, Ep300, Rad21, Rxra [ENCODE-distal]; E2f4, Esr1, Gata2, Tfap2c, Zfp263 [PAZAR, DoRothEA confidence D]; Foxa1, Hnf4a [ENCODE-distal, PAZAR, DoRothEA confidence D]
10. Phosphorylation at Ser1306 by A6HIT8 [REACH; PMID 29549541]; A0A8I5ZWQ0 [REACH; PMID 19065996]; Kng1 [REACH; PMID 19065996]

Target: Ace
Identifier: P47820
Protein name: Angiotensin-converting enzyme